ATP1A3
Organism: Equus caballus

Ligands in cell-cell communication lists:
1. AGRN: listed by ConnectomeDB2025; inferred from the human pair; PMID 16630822